Organism: Mus musculus
EC: 3.1.3.86

## Function
Phosphatidylinositol (PtdIns) phosphatase that specifically hydrolyzes the 5-phosphate of phosphatidylinositol-3,4,5-trisphosphate (PtdIns(3,4,5)P3) to produce PtdIns(3,4)P2, thereby negatively regulating the PI3K (phosphoinositide 3-kinase) pathways. Plays a central role in regulation of PI3K-dependent insulin signaling, although the precise molecular mechanisms and signaling pathways remain unclear. While overexpression reduces both insulin-stimulated MAP kinase and Akt activation, its absence does not affect insulin signaling or GLUT4 trafficking. Confers resistance to dietary obesity. May act by regulating AKT2, but not AKT1, phosphorylation at the plasma membrane. Part of a signaling pathway that regulates actin cytoskeleton remodeling. Required for the maintenance and dynamic remodeling of actin structures as well as in endocytosis, having a major impact on ligand-induced EGFR internalization and degradation. Participates in regulation of cortical and submembraneous actin by hydrolyzing PtdIns(3,4,5)P3 thereby regulating membrane ruffling (By similarity). Regulates cell adhesion and cell spreading. Required for HGF-mediated lamellipodium formation, cell scattering and spreading. Acts as a negative regulator of EPHA2 receptor endocytosis by inhibiting via PI3K-dependent Rac1 activation. Acts as a regulator of neuritogenesis by regulating PtdIns(3,4,5)P3 level and is required to form an initial protrusive pattern, and later, maintain proper neurite outgrowth. Acts as a negative regulator of the FC-gamma-RIIA receptor (FCGR2A). Mediates signaling from the FC-gamma-RIIB receptor (FCGR2B), playing a central role in terminating signal transduction from activating immune/hematopoietic cell receptor systems. Involved in EGF signaling pathway. Upon stimulation by EGF, it is recruited by EGFR and dephosphorylates PtdIns(3,4,5)P3. Plays a negative role in regulating the PI3K-PKB pathway, possibly by inhibiting PKB activity. Down-regulates Fc-gamma-R-mediated phagocytosis in macrophages independently of INPP5D/SHIP1. In macrophages, down-regulates NF-kappa-B-dependent gene transcription by regulating macrophage colony-stimulating factor (M-CSF)-induced signaling. May also hydrolyze PtdIns(1,3,4,5)P4, and could thus affect the levels of the higher inositol polyphosphates like InsP6. Involved in endochondral ossification (By similarity).

## Reactions catalysed
Inositol 1,3,4,5-tetraphosphate + Water => 1D-Myo-inositol 1,4-bisphosphate + Phosphate
Inositol 1,3,4,5-tetraphosphate + Water => Inositol 1,3,4-trisphosphate + Phosphate
Inositol 1,4,5-trisphosphate + Water => 1D-Myo-inositol 1,4-bisphosphate + Phosphate

Enzyme or complex: Phosphatidylinositol 4,5-bisphosphate 5-phosphatase A (Phosphatidylinositol 3,4,5-trisphosphate 5-phosphatase 2, Inppl1, UniProt Q6P549)